# Circadian rhythm - plant - Cicer arietinum (chickpea)
KEGG pathway cam04712
Organism: Cicer arietinum (chickpea) (Eukaryotes > Plants > Eudicots > Pea family)
Projected from a reference pathway through KEGG orthologs, so not all of it need apply to this organism.
Class: Organismal Systems > Environmental adaptation

[Interactions and regulation (reference wiring, genes placed by orthology)]
* The complex of 101498651 [PHYB] + 101490374 [PIF3]/101501589 [PIF3] induces expression of LHY.
* LHY represses expression of TOC1A/TOC1B and 101492981 [TCP21]/101493313 [TCP21].
* TOC1A/TOC1B inhibits 101492981 [TCP21]/101493313 [TCP21].
* TOC1A/TOC1B represses expression of GI.
* 101490374 [PIF3]/101501589 [PIF3] binds 101498651 [PHYB].
* CAELF3B/ELF3A/101495393 [ELF3] inhibits 101498651 [PHYB].
* 101498651 [PHYB] changes state to 101498651 [PHYB].
* PRR37A/PRR37B represses expression of LHY.
* PRR59C/PRR59A represses expression of LHY.
* 101496082 [PHYA] changes state to 101496082 [PHYA].
* 101490374 [PIF3]/101501589 [PIF3] binds 101496082 [PHYA].
* 101503257 [CRY1]/101497404 [CRY2]/101509277 [CRY2] inhibits the complex of 101510767 [RFWD2] + CAELF3B/ELF3A/101495393 [ELF3] and the complex of 101510767 [RFWD2] + 101501801 [SPA1_2]/101508100 [SPA1_2]/101488676 [SPA3_4].
* The complex of 101510767 [RFWD2] + 101501801 [SPA1_2]/101508100 [SPA1_2]/101488676 [SPA3_4] inhibits 101512390 [HY5] by ubiquitination.
* The complex of 101510767 [RFWD2] + CAELF3B/ELF3A/101495393 [ELF3] inhibits GI by ubiquitination.
* GI activates the complex of 101491262 [FKF1] + GI and the complex of 101494213 [ZTL] + GI.
* GI induces expression of 101489582 [CO].
* The complex of 101494213 [ZTL] + GI inhibits TOC1A/TOC1B by ubiquitination.
* 101489582 [CO] induces expression of FTA2 group (FTA2, FTA1, FT-B, FTA3, 101508200 [FT]).
* 101500181 [PAP1] induces expression of CHS group (CHS, 101489106 [CHS], 101503025 [CHS], 101513808 [CHS], 101514543 [CHS], 105852659 [CHS]).

[Genes]
* 101498651: phytochrome B-2 [K12121]
* 101496082: phytochrome A-2-like isoform X2 [K12120]
* 101506511: phytochrome
* 101490374: uncharacterized protein [K12126]
* 101501589: transcription factor PIF3 isoform X1 [K12126]
* CAELF3B (101488316): ELF3-like protein 2 [K12125]
* ELF3A (101489432): protein EARLY FLOWERING 3 [K12125]
* 101495393: protein HEADING DATE 3B [K12125]
* PRR37A (101494510): LOW QUALITY PROTEIN: two-component response regulator-like APRR7 [K12129]
* PRR37B (101512945): two-component response regulator-like APRR7 isoform X1 [K12129]
* PRR59C (101498831): two-component response regulator-like APRR9 [K12130]
* PRR59A (101514597): two-component response regulator-like APRR5 isoform X1 [K12130]
* LHY (101500635): protein LHY [K12133]
* 101496829: casein kinase II subunit alpha-like [K03097; EC 2.7.11.1]
* 101508276: casein kinase II subunit alpha-4, chloroplastic [K03097; EC 2.7.11.1]
* 101511815: casein kinase II subunit alpha-2 isoform X1 [K03097; EC 2.7.11.1]
* 101492942: casein kinase II subunit beta-2-like isoform X1 [K03115]
* 101501953: casein kinase II subunit beta-1-like isoform X1 [K03115]
* 101492981: transcription factor TCP21-like [K16221]
* 101493313: transcription factor TCP7-like [K16221]
* TOC1A (101500788): two-component response regulator-like APRR1 isoform X1 [K12127]
* TOC1B (101514145): two-component response regulator-like APRR1 isoform X2 [K12127]
* 101494213: adagio protein 1 [K12115]
* GI (101511540): protein GIGANTEA isoform X1 [K12124]
* 101500181: transcription factor MYB75-like [K16166]
* 101489106: chalcone synthase 1 [K00660; EC 2.3.1.74]
* 101503025: chalcone synthase 1-like [K00660; EC 2.3.1.74]
* CHS (101503349): chalcone synthase 1-like [K00660; EC 2.3.1.74]
* 101513808: chalcone synthase 1B [K00660; EC 2.3.1.74]
* 101514543: chalcone synthase [K00660; EC 2.3.1.74]
* 105852659: LOW QUALITY PROTEIN: chalcone synthase 1 [K00660; EC 2.3.1.74]
* 101503257: cryptochrome-1 isoform X1 [K12118]
* 101497404: cryptochrome-1-like [K12119]
* 101509277: cryptochrome-1-like [K12119]
* 101510767: E3 ubiquitin-protein ligase COP1 [K10143; EC 2.3.2.27]
* 101491262: adagio protein 3 [K12116]
* 101489582: zinc finger protein CONSTANS-LIKE 2 [K12135]
* FTA2 (101496618): protein VERNALIZATION 3 isoform X1 [K16223]
* FTA1 (101497376): protein FLOWERINGUS T isoform X1 [K16223]
* FT-B (101505276): protein FLOWERINGUS T [K16223]
* 101508200: LOW QUALITY PROTEIN: protein FLOWERINGUS T [K16223]
* FTA3 (101515383): protein FLOWERINGUS T [K16223]
* 101501801: protein SUPPRESSOR OF PHYA-105 1 [K16240]
* 101508100: protein SPA1-RELATED 2 isoform X1 [K16240]
* 101488676: protein SPA1-RELATED 4-like [K26557]
* 101512390: transcription factor HY5-like [K16241]
